# Basal transcription factors - Methanocaldococcus infernus
KEGG pathway mif03022
Organism: Methanocaldococcus infernus (Prokaryotes > Archaea > Methanobacteriota > Methanocaldococcus)
Genes are placed on KEGG's reference pathway by orthology. The organism may not use every step.
Class: Genetic Information Processing > Transcription

[Genes]
- Metin_0943: Transcription factor TFIIB cyclin-related protein [K03124]
- Metin_0817: TATA-box binding family protein [K03120]
- Metin_0322: Transcription factor TFIIE, alpha subunit [K03136]
